Citric Acid Cycle in Leucobacter salsicius M1 8
Subsystem of EMBL GEMs Leucobacter salsicius M1 8, a genome-scale metabolic model of Leucobacter salsicius M1 8. It holds 14 reactions and 15 genes.
The model file names no subsystems; reactions are grouped by the subsystem or pathway that their identifiers have in BiGG, VMH, KEGG or MetaCyc, so a group may be only a fragment of its pathway.

reaction | equation | compartment | EC | gene rule | PMID
Oxoglutarate dehydrogenase (dihydrolipoamide S-succinyltransferase) | Coenzyme A + S Succinyldihydrolipoamide → Succinyl-CoA + Dihydrolipoamide | cytosol | 2.3.1.61 | WP_017794175.1 | -
Succinyl-CoA synthetase (ADP-forming) | ATP + Coenzyme A + Succinate ⇌ ADP + Phosphate + Succinyl-CoA | cytosol | 6.2.1.5 | WP_017793431.1 and WP_017793432.1 | -
Fumarate reductase | 2-Demethylmenaquinol 8 + Fumarate → 2-Demethylmenaquinone 8 + Succinate | cytosol | 1.3.99.1 | (WP_017792356.1 and WP_017792357.1 and WP_017792358.1 and WP_083879117.1) or (WP_017792357.1 and WP_017792358.1 and WP_026139327.1 and WP_083879117.1) | -
Fumarase | Fumarate + H2O ⇌ L-Malate | cytosol | 4.2.1.2 | WP_017791979.1 | -
Malate dehydrogenase (ubiquinone 8 as acceptor) | L-Malate + Ubiquinone-8 → Oxaloacetate + Ubiquinol-8 | cytosol | - | WP_017792185.1 | -
Citrate synthase | Acetyl-CoA + H2O + Oxaloacetate → Citrate + Coenzyme A + H+ | cytosol | 2.3.3.3 | WP_017793732.1 or WP_017793744.1 | -
Aconitase | Citrate ⇌ Isocitrate | cytosol | 4.2.1.3 | WP_017794190.1 | -
Aconitase (half-reaction B, Isocitrate hydro-lyase) | Cis-Aconitate + H2O ⇌ Isocitrate | cytosol | 4.2.1.3 | WP_017794190.1 | -
Isocitrate dehydrogenase (NADP) | Isocitrate + Nicotinamide adenine dinucleotide phosphate ⇌ 2-Oxoglutarate + CO2 + Nicotinamide adenine dinucleotide phosphate - reduced | cytosol | 1.1.1.42 | WP_017793044.1 | -
2 oxoglutarate decarboxylase | 2-Oxoglutarate + H+ → CO2 + Succinic semialdehyde | cytosol | 4.1.1.71 | WP_017793484.1 | -
Aconitase (half-reaction A, Citrate hydro-lyase) | Citrate ⇌ Cis-Aconitate + H2O | cytosol | 4.2.1.3 | WP_017794190.1 | -
Malate dehydrogenase (menaquinone 8 as acceptor) | L-Malate + Menaquinone 8 → Menaquinol 8 + Oxaloacetate | cytosol | - | WP_017792185.1 | -
Fumarate reductase | Fumarate + Menaquinol 8 → Menaquinone 8 + Succinate | cytosol | - | (WP_017792356.1 and WP_017792357.1 and WP_017792358.1 and WP_083879117.1) or (WP_017792357.1 and WP_017792358.1 and WP_026139327.1 and WP_083879117.1) | -
Succinate dehydrogenase | Flavin adenine dinucleotide reduced + Fumarate → Flavin adenine dinucleotide oxidized + Succinate | cytosol | 1.3.5.1 | (WP_017792356.1 and WP_017792357.1 and WP_017792358.1 and WP_083879117.1) or (WP_017792357.1 and WP_017792358.1 and WP_026139327.1 and WP_083879117.1) | -

Genes: WP_017794190.1, WP_017794175.1, WP_017793732.1, WP_017793744.1, WP_017792356.1, WP_017792357.1, WP_017792358.1, WP_083879117.1, WP_026139327.1, WP_017791979.1, WP_017793044.1, WP_017792185.1, WP_017793484.1, WP_017793431.1, WP_017793432.1